EMBL GEMs Lactobacillus mellifer Bin4: Amino acids and related molecules
Organism: Lactobacillus mellifer Bin4
9 reactions and 5 genes.
The model file names no subsystems; reactions are grouped by the subsystem or pathway that their identifiers have in BiGG, VMH, KEGG or MetaCyc, so a group may be only a fragment of its pathway.

1. Tetrahydrodipicolinate acetyltransferase, EC 2.3.1.-, 2.3.1.89
   Acetyl-CoA + H2O + 2,3,4,5-Tetrahydrodipicolinate -> CoA + N Acetyl L 2 amino 6 oxopimelate  (cytosol)
   Genes: WP_046316794.1

2. Acetyl L L diaminopimelate aminotransferase
   L-Glutamate + N Acetyl L 2 amino 6 oxopimelate -> 2-Oxoglutarate + N6 Acetyl LL 2 6 diaminopimelate  (cytosol)
   Genes: WP_046316785.1

3. N6 acetyl LL 2 6 diaminoheptanedioate amidohydrolase
   H2O + N6 Acetyl LL 2 6 diaminopimelate <-> LL-2,6-Diaminoheptanedioate + Acetate  (cytosol)
   Genes: WP_046316792.1

4. Dihydroxy acid dehydratase  2 3 dihydroxy 3 methylpentanoate
   (R)-2,3-Dihydroxy-3-methylpentanoate -> H2O + R 2 Oxo 3 methylpentanoate  (cytosol)

5. Isoleucine dehydrogenase, EC 1.4.1.20, 1.4.1.9
   H2O + L-Isoleucine + NAD+ <-> H+ + NADH + Ammonium + R 2 Oxo 3 methylpentanoate  (cytosol)

6. 3 hydroxyisobutyrate dehydrogenase
   NAD+ + 3-Hydroxy-2-methylpropanoate -> H+ + NADH + 2R 2 Methyl 3 oxopropanoate  (cytosol)

7. Methylmalonate semialdehyde dehydrogenase  acylating
   CoA + NAD+ + S Methylmalonate semialdehyde -> CO2 + NADH + Propanoyl-CoA  (cytosol)
   Genes: WP_046315548.1

8. L methionine S oxide reductase  trdrd, EC 1.8.4.13, 1.8.4.14
   Reduced thioredoxin + L Methionine S oxide -> H2O + L-Methionine + Oxidized thioredoxin  (cytosol)
   Genes: WP_046317417.1

9. L methionine S oxide reductase  H2O2
   Hydrogen peroxide + L-Methionine -> H2O + L Methionine S oxide  (cytosol)
   Genes: WP_046317417.1

Genes: WP_046316792.1, WP_046316794.1, WP_046316785.1, WP_046317417.1, WP_046315548.1